L-phenylalanine biosynthesis in Vreelandella sedimenti

Class: Amino-acid biosynthesis. Proteins placed by automatic annotation (unreviewed entries).

Sub-pathway: phenylpyruvate from prephenate
Step 1 of 1: prephenate dehydratase (EC 4.2.1.51); chorismate mutase (EC 5.4.99.5). Genes: pheA (HZU72_10540, A0A7Z0SN50)
  prephenate + H(+) = 3-phenylpyruvate + CO2 + H2O [RHEA:21648]
  chorismate = prephenate [RHEA:13897]
